Pathway: ECM-receptor interaction - Ooceraea biroi (clonal raider ant)
KEGG pathway obo04512
Organism: Ooceraea biroi (clonal raider ant) (Eukaryotes > Animals > Insects > Hymenoptera)
The steps and any description are KEGG's general ones. This genome's genes are matched to them by orthology.
Class: Environmental Information Processing > Signaling molecules and interaction

Interactions and regulation (reference wiring, genes placed by orthology)
- Col4a1 group (Col4a1, 105285658 [COL2A], 105279697 [COL4A], 105282882 [COL4A], 105285302 [COL4A], 113563337 [COL4A], 105278486 [COL9A]) activates mys/105283389 [ITGB1].
- LanB2 group (LanB2, LanB1, wb, LanA) activates mys/105283389 [ITGB1].
- Col4a1 group activates mys/105283389 [ITGB1].
- LanB2 group activates mys/105283389 [ITGB1].
- LanB2 group activates mys/105283389 [ITGB1].
- Tsp activates mys/105283389 [ITGB1].
- Col4a1 group activates mys/105283389 [ITGB1].
- Col4a1 group activates the complex of 105278982 [ITGA9] + mys/105283389 [ITGB1].
- LanB2 group activates the complex of 105278982 [ITGA9] + mys/105283389 [ITGB1].
- LanB2 group activates 105275130 [SV2] group (105275130 [SV2], 105278835 [SV2], 105279679 [SV2], 105282527 [SV2], 105283621 [SV2]).
- Col4a1 group activates mys/105283389 [ITGB1].
- Col4a1 group activates mys/105283389 [ITGB1].
- LanB2 group activates mys/105283389 [ITGB1].
- LanB2 group activates 105282476 [DAG1].
- 105283841 [AGRN] activates 105282476 [DAG1].
- LanB2 group activates the complex of mew + mys/105283389 [ITGB1].

Genes
- 105285658: LOW QUALITY PROTEIN: collagen alpha-1(I) chain [K19719]
- 105279697: collagen alpha-5(IV) chain [K06237]
- 105282882: mucin-5AC [K06237]
- 105285302: collagen alpha-1(IV) chain [K06237]
- Col4a1 (105285303): collagen type IV alpha 1 [K06237]
- 113563337: LOW QUALITY PROTEIN: collagen alpha-1(I) chain-like [K06237]
- 105278486: collagen alpha-2(IX) chain [K08131]
- wb (105276484): wing blister isoform X1 [K05637]
- LanA (105274579): LOW QUALITY PROTEIN: laminin subunit alpha [K06240]
- LanB1 (105286797): laminin subunit beta-1 [K05636]
- LanB2 (105283170): laminin subunit gamma-1 [K05635]
- Tsp (105283641): thrombospondin [K04659]
- 105283841: agrin [K06254]
- if (105276232): integrin subunit alpha inflated isoform X1 [K06484]
- mew (105287294): multiple edematous wings isoform X1 [K06583]
- 105278982: integrin alpha-PS3 isoform X1 [K06585]
- 105283389: integrin beta-PS isoform X1 [K05719]
- mys (105287806): position-specific antigen beta subunit myospheroid [K05719]
- 105275130: synaptic vesicle glycoprotein 2C isoform X1 [K06258]
- 105278835: synaptic vesicle glycoprotein 2C isoform X1 [K06258]
- 105279679: synaptic vesicle glycoprotein 2C [K06258]
- 105282527: synaptic vesicle glycoprotein 2B [K06258]
- 105283621: synaptic vesicle glycoprotein 2C isoform X1 [K06258]
- 105282476: dystroglycan isoform X1 [K06265]
